L-valine degradation in Streptomyces swartbergensis

Class: Amino-acid degradation. Proteins placed by automatic annotation (unreviewed entries).

Member: valine dehydrogenase (NAD(+)) (EC 1.4.1.23). Genes: CA983_16765 (A0A243S3E2)
  L-valine + NAD(+) + H2O = 3-methyl-2-oxobutanoate + NH4(+) + NADH + H(+) [RHEA:30763]
